Nucleocytoplasmic transport - Archaeon GW2011_AR20
KEGG pathway arg03013
Organism: Archaeon GW2011_AR20 (Prokaryotes > Archaea > unclassified Archaea)
Derived from the reference map by orthology, which does not show that the pathway is active here.
Only part of this genome's gene assignments is listed here.
Class: Genetic Information Processing > Translation

Genes:
  QT11_C0001G0857: Elongation factor 1-alpha [K03231]
